7,8-dihydroneopterin triphosphate biosynthesis in Allocoprococcus comes

Class: Cofactor biosynthesis. Proteins placed by automatic annotation (unreviewed entries).

Sub-pathway: 7,8-dihydroneopterin triphosphate from GTP
Step 1 of 1: GTP cyclohydrolase I (EC 3.5.4.16). Genes: folE (DWX03_10800, A0A173W985), folE (DWX03_13140, A0A412QB02)
  GTP + H2O = 7,8-dihydroneopterin 3'-triphosphate + formate + H(+) [RHEA:17473]
